Peptidoglycan recycling in Gloeocapsopsis dulcis AAB1 = 1H9

Class: Cell wall biogenesis. Proteins placed by automatic annotation (unreviewed entries).

Member: anhydro-N-acetylmuramic acid kinase (EC 2.7.1.170). Genes: anmK (BWI75_21610, A0A6N8G0W2)
  1,6-anhydro-N-acetyl-beta-muramate + ATP + H2O = N-acetyl-D-muramate 6-phosphate + ADP + H(+) [RHEA:24952]
